Lipid metabolism > glycerolipid metabolism > glycerolipid degradation > phospholipase activities > phospholipase C activities > phospholipase C (nPLC)
Spirodela polyrhiza, MapMan bin assignment (MapMan store resource 545)

Identifier: 5.2.10.2.3.1
Parent bin: Lipid metabolism > glycerolipid metabolism > glycerolipid degradation > phospholipase activities > phospholipase C activities

Genes assigned to this bin (4):
spipo3g0061500 spipo5g0063300 spipo9g0060900 spipo23g0002400
